MapMan bin: Amino acid metabolism > biosynthesis > shikimate family > shikimate pathway > 3-dehydroquinate synthase
Species: Chenopodium quinoa
Database: MapMan bin assignment (PLAZA 5.0)
Identifier: 4.1.5.1.2
Parent bin: Amino acid metabolism > biosynthesis > shikimate family > shikimate pathway

Genes assigned to this bin (2):
- LOC110694736 (3-dehydroquinate synthase, chloroplastic-like)
- LOC110724415 (3-dehydroquinate synthase, chloroplastic-like)
